Organism: Porcincola intestinalis. Proteins placed by automatic annotation (unreviewed entries).

Sub-pathway: CoA from (R)-pantothenate
Step 1 of 5: pantothenate kinase (EC 2.7.1.33). Genes: coaX (FYJ35_02535, A0A6L5X327)
  (R)-pantothenate + ATP = (R)-4'-phosphopantothenate + ADP + H(+) [RHEA:16373]
Step 4 of 5: pantetheine-phosphate adenylyltransferase (EC 2.7.7.3). Genes: coaD (FYJ35_03975, A0A6L5X4A7)
  (R)-4'-phosphopantetheine + ATP + H(+) = 3'-dephospho-CoA + diphosphate [RHEA:19801]
Step 5 of 5: dephospho-CoA kinase (EC 2.7.1.24). Genes: coaE (FYJ35_09155, A0A6L5X702)
  3'-dephospho-CoA + ATP = ADP + CoA + H(+) [RHEA:18245]

Pathway: coenzyme A biosynthesis (cofactor biosynthesis) in Porcincola intestinalis.
